Organism: Pontivivens ytuae. Proteins placed by automatic annotation (unreviewed entries).

Sub-pathway: D-alanine from L-alanine
Step 1 of 1: alanine racemase (EC 5.1.1.1). Genes: alr (I0K15_18560, A0A7S9LRQ1)
  L-alanine = D-alanine [RHEA:20249]

Pathway: D-alanine biosynthesis (amino-acid biosynthesis) in Pontivivens ytuae.
